# Pyrimidine metabolism - Dermochelys coriacea (leatherback sea turtle)
KEGG pathway dcc00240
Organism: Dermochelys coriacea (leatherback sea turtle) (Eukaryotes > Animals > Reptiles > Testudines)
Genes are placed on KEGG's reference pathway by orthology. The organism may not use every step.
Class: Metabolism > Nucleotide metabolism

Pyrimidine degradation, uracil => beta-alanine, thymine => 3-aminoisobutanoate (module M00046, complete in this genome):
Step 1: Uracil <=> 5,6-Dihydrouracil. 5,6-Dihydrouracil + NADP+ <=> Uracil + NADPH + H+ (R00978, EC 1.3.1.2). Catalysed by dihydropyrimidine dehydrogenase (NADP+): DPYD (119860746).
Step 2: 5,6-Dihydrouracil <=> 3-Ureidopropionate. 5,6-Dihydrouracil + H2O <=> 3-Ureidopropionate (R02269, EC 3.5.2.2). Catalysed by dihydropyrimidinase: DPYS (119851955).
Step 3: 3-Ureidopropionate => beta-Alanine. 3-Ureidopropionate + H2O <=> beta-Alanine + CO2 + Ammonia (R00905, EC 3.5.1.6). Catalysed by beta-ureidopropionase: UPB1 (119843532).
Step 4: New starting compound: Thymine <=> (R)-5,6-Dihydrothymine. (R)-5,6-Dihydrothymine + NADP+ <=> Thymine + NADPH + H+ (R01415, EC 1.3.1.2). Catalysed by dihydropyrimidine dehydrogenase (NADP+): DPYD.
Step 5: (R)-5,6-Dihydrothymine <=> (R)-3-Ureidoisobutyrate. (R)-5,6-Dihydrothymine + H2O <=> (R)-3-Ureidoisobutyrate (R03055, EC 3.5.2.2). Catalysed by dihydropyrimidinase: DPYS.
Step 6: (R)-3-Ureidoisobutyrate => (R)-3-Amino-2-methylpropanoate. (R)-3-Ureidoisobutyrate + H2O <=> (R)-3-Amino-2-methylpropanoate + CO2 + Ammonia (R04666, EC 3.5.1.6). Catalysed by beta-ureidopropionase: UPB1.

Pyrimidine deoxyribonucleotide biosynthesis, UDP => dTTP (module M00938, complete in this genome):
Step 1: UDP => dUDP. dUDP + Thioredoxin disulfide + H2O <=> Thioredoxin + UDP (R02018, EC 1.17.4.1). Catalysed by ribonucleoside-diphosphate reductase subunit M1: RRM1 (119844641); ribonucleoside-diphosphate reductase subunit M2: RRM2B (119851114), RRM2 (119853897).
Step 2: dUDP <=> dUTP. ATP + dUDP <=> ADP + dUTP (R02331, EC 2.7.4.6). Catalysed by nucleoside-diphosphate kinase: NME7 (119847396), NME4 (119862510), 119842713, 119842715, NME3 (119862970), NME6 (119860252); adenylate/nucleoside-diphosphate kinase: AK9 (119852635).
Step 3: dUTP => dUMP. dUTP + H2O <=> dUMP + Diphosphate (R02100, EC 3.6.1.23). Catalysed by dUTP diphosphatase: DUT (119862348).
Step 4: dUMP => dTMP. dUMP + 5,10-Methylenetetrahydrofolate <=> Dihydrofolate + dTMP (R02101, EC 2.1.1.45). Catalysed by thymidylate synthase: TYMS (119851043).
Step 5: dTMP => dTDP. ATP + dTMP <=> ADP + dTDP (R02094, EC 2.7.4.9). Catalysed by dTMP kinase: DTYMK (119861725).
Step 6: dTDP <=> dTTP. ATP + dTDP <=> ADP + dTTP (R02093, EC 2.7.4.6). Catalysed by nucleoside-diphosphate kinase: NME7, NME4, 119842713, 119842715, NME3, NME6; adenylate/nucleoside-diphosphate kinase: AK9.

Pyrimidine ribonucleotide biosynthesis, UMP => UDP/UTP,CDP/CTP (module M00052, complete in this genome):
Step 1: UMP <=> UDP. ATP + UMP <=> ADP + UDP (R00158, EC 2.7.4.14). Catalysed by UMP-CMP kinase: CMPK1 (119860486); UMP-CMP kinase 2, mitochondrial: CMPK2 (119853850).
Step 2: UDP <=> UTP. ATP + UDP <=> ADP + UTP (R00156, EC 2.7.4.6). Catalysed by nucleoside-diphosphate kinase: NME7, NME4, 119842713, 119842715, NME3, NME6; adenylate/nucleoside-diphosphate kinase: AK9.
Step 3: UTP => CTP. ATP + UTP + Ammonia <=> ADP + Orthophosphate + CTP (R00571, EC 6.3.4.2). Catalysed by CTP synthase: CTPS2 (119850805), CTPS1 (119845293). Alternatively: ATP + UTP + L-Glutamine + H2O <=> ADP + Orthophosphate + CTP + L-Glutamate (R00573, EC 6.3.4.2). Catalysed by CTP synthase: CTPS2, CTPS1.
Step 4: CTP <=> CDP. ATP + CDP <=> ADP + CTP (R00570, EC 2.7.4.6). Catalysed by nucleoside-diphosphate kinase: NME7, NME4, 119842713, 119842715, NME3, NME6; adenylate/nucleoside-diphosphate kinase: AK9.

Deoxyribonucleotide biosynthesis, ADP/GDP/CDP/UDP => dATP/dGTP/dCTP/dUTP (module M00053, complete in this genome):
Step 1: ADP => dADP. dADP + Thioredoxin disulfide + H2O <=> Thioredoxin + ADP (R02017, EC 1.17.4.1). Catalysed by ribonucleoside-diphosphate reductase subunit M1: RRM1; ribonucleoside-diphosphate reductase subunit M2: RRM2B, RRM2.
Step 2: dADP => dATP. ATP + dADP <=> ADP + dATP (R01137, EC 2.7.4.6). Catalysed by nucleoside-diphosphate kinase: NME7, NME4, 119842713, 119842715, NME3, NME6; adenylate/nucleoside-diphosphate kinase: AK9.
Step 3: New starting compound: GDP => dGDP. dGDP + Thioredoxin disulfide + H2O <=> GDP + Thioredoxin (R02019, EC 1.17.4.1). Catalysed by ribonucleoside-diphosphate reductase subunit M1: RRM1; ribonucleoside-diphosphate reductase subunit M2: RRM2B, RRM2.
Step 4: dGDP => dGTP. ATP + dGDP <=> ADP + dGTP (R01857, EC 2.7.4.6). Catalysed by nucleoside-diphosphate kinase: NME7, NME4, 119842713, 119842715, NME3, NME6; adenylate/nucleoside-diphosphate kinase: AK9.
Step 5: New starting compound: CDP => dCDP. dCDP + Thioredoxin disulfide + H2O <=> Thioredoxin + CDP (R02024, EC 1.17.4.1). Catalysed by ribonucleoside-diphosphate reductase subunit M1: RRM1; ribonucleoside-diphosphate reductase subunit M2: RRM2B, RRM2.
Step 6: dCDP <=> dCTP. ATP + dCDP <=> ADP + dCTP (R02326, EC 2.7.4.6). Catalysed by nucleoside-diphosphate kinase: NME7, NME4, 119842713, 119842715, NME3, NME6; adenylate/nucleoside-diphosphate kinase: AK9.
Step 7: New starting compound: UDP => dUDP. Reaction R02018 (RRM1, RRM2B, RRM2), as in step 1 of module M00938.
Step 8: dUDP <=> dUTP. Reaction R02331 (NME7, NME4, 119842713, 119842715, NME3, NME6, AK9), as in step 2 of module M00938.

Further reactions:
- (S)-Dihydroorotate <=> Orotate. (S)-Dihydroorotate + Quinone <=> Orotate + Hydroquinone (R01868, EC 1.3.5.2). Catalysed by dihydroorotate dehydrogenase: DHODH (119841142).
- Orotate + 5-Phospho-alpha-D-ribose 1-diphosphate <=> Orotidine 5'-phosphate. Orotidine 5'-phosphate + Diphosphate <=> Orotate + 5-Phospho-alpha-D-ribose 1-diphosphate (R01870, EC 2.4.2.10). Catalysed by uridine monophosphate synthetase: UMPS (119863768).
- Orotidine 5'-phosphate => UMP. Orotidine 5'-phosphate <=> UMP + CO2 (R00965, EC 4.1.1.23). Catalysed by uridine monophosphate synthetase: UMPS.
- UMP => Uridine. UMP + H2O <=> Uridine + Orthophosphate (R00963, EC 3.1.3.5). Catalysed by 5'-nucleotidase: NT5C (119842864), 119858043, NT5C1A (119845444), NT5C2 (119858541), 119852645, 119855733; 5'-nucleotidase: NT5E (119853556).
- Uridine => UMP. ATP + Uridine <=> ADP + UMP (R00964, EC 2.7.1.48). Catalysed by uridine kinase: UCKL1 (119841770), UCK1 (119844180), UCK2 (119859741).
- Uracil <=> Pseudouridine 5'-phosphate. Uracil + D-Ribose 5-phosphate <=> Pseudouridine 5'-phosphate + H2O (R01055, EC 4.2.1.70). Catalysed by pseudouridylate synthase / pseudouridine kinase: 119843500.
- Uridine => UMP. UTP + Uridine <=> UDP + UMP (R00967). Catalysed by uridine kinase: UCKL1, UCK1, UCK2.
- Uridine => UMP. GTP + Uridine <=> GDP + UMP (R00968, EC 2.7.1.48). Catalysed by uridine kinase: UCKL1, UCK1, UCK2.
- Uridine => UMP. ITP + Uridine <=> IDP + UMP (R00970). Catalysed by uridine kinase: UCKL1, UCK1, UCK2.
- Uridine <=> Uracil. Uridine + Orthophosphate <=> Uracil + alpha-D-Ribose 1-phosphate (R01876, EC 2.4.2.3). Catalysed by uridine phosphorylase: UPP1 (119851698), UPP2 (119863502).
- Uridine => UMP. dGTP + Uridine <=> dGDP + UMP (R01880). Catalysed by uridine kinase: UCKL1, UCK1, UCK2.
- Uridine => UMP. dTTP + Uridine <=> dTDP + UMP (R02097). Catalysed by uridine kinase: UCKL1, UCK1, UCK2.
- Uridine => UMP. dCTP + Uridine <=> dCDP + UMP (R02327). Catalysed by uridine kinase: UCKL1, UCK1, UCK2.
- Uridine => UMP. dUTP + Uridine <=> dUDP + UMP (R02332). Catalysed by uridine kinase: UCKL1, UCK1, UCK2.
- UDP => UMP. UDP + H2O <=> UMP + Orthophosphate (R00155, EC 3.6.1.5, 3.6.1.6). Catalysed by apyrase: 119844042, 119844043, ENTPD8 (119844047), ENTPD3 (119852037), ENTPD1 (119858201); ectonucleoside triphosphate diphosphohydrolase 5/6: ENTPD5 (119857460); soluble calcium-activated nucleotidase 1: CANT1 (119843242); ectonucleoside triphosphate diphosphohydrolase 4: ENTPD4 (119848824).
- dUMP => dUDP. ATP + dUMP <=> ADP + dUDP (R02098, EC 2.7.4.9). Catalysed by dTMP kinase: DTYMK.
- dUMP => Deoxyuridine. dUMP + H2O <=> Deoxyuridine + Orthophosphate (R02102, EC 3.1.3.5, 3.1.3.89). Catalysed by 5'-nucleotidase: NT5C, 119858043, NT5C1A, NT5C2, 119852645, 119855733; 5'-deoxynucleotidase: HDDC2 (119852865); 5'-nucleotidase: NT5E.
- Deoxyuridine => dUMP. ATP + Deoxyuridine <=> ADP + dUMP (R02099, EC 2.7.1.21). Catalysed by thymidine kinase: TK2 (119841183), TK1 (119843405).
- Deoxyuridine <=> Uracil. Deoxyuridine + Orthophosphate <=> Uracil + 2-Deoxy-D-ribose 1-phosphate (R02484, EC 2.4.2.3, 2.4.2.4). Catalysed by uridine phosphorylase: UPP1, UPP2; thymidine phosphorylase: TYMP (119851457).
- dTMP => Thymidine. dTMP + H2O <=> Thymidine + Orthophosphate (R01569, EC 3.1.3.5, 3.1.3.89). Catalysed by 5'-nucleotidase: NT5C, 119858043, NT5C1A, NT5C2, 119852645, 119855733; 5'-deoxynucleotidase: HDDC2; 5'-nucleotidase: NT5E.
- Thymidine => dTMP. ATP + Thymidine <=> ADP + dTMP (R01567, EC 2.7.1.21). Catalysed by thymidine kinase: TK2, TK1.
- Thymidine <=> Thymine + 2-Deoxy-D-ribose 1-phosphate. Thymidine + Orthophosphate <=> Thymine + 2-Deoxy-D-ribose 1-phosphate (R01570, EC 2.4.2.4). Catalysed by thymidine phosphorylase: TYMP.
- dTDP => dTMP. dTDP + H2O <=> dTMP + Orthophosphate (R02092, EC 3.6.1.5). Catalysed by apyrase: 119844042, 119844043, ENTPD8, ENTPD3, ENTPD1.
- dTTP => dTDP. dTTP + H2O <=> dTDP + Orthophosphate (R02095, EC 3.6.1.5). Catalysed by apyrase: 119844042, 119844043, ENTPD8, ENTPD3, ENTPD1.
- dTTP => dTMP. dTTP + H2O <=> dTMP + Diphosphate (R11323, EC 3.6.1.9, 3.6.1.-). Catalysed by ectonucleotide pyrophosphatase/phosphodiesterase family member 1/3: ENPP3 (119852814), ENPP1 (119852908); putative bifunctional nucleoside triphosphate pyrophosphatase / methyltransferase: ASMTL (119855639).
- UTP => UDP. UTP + H2O <=> UDP + Orthophosphate (R00159, EC 3.6.1.5). Catalysed by apyrase: 119844042, 119844043, ENTPD8, ENTPD3, ENTPD1.
- UTP => UMP. UTP + H2O <=> UMP + Diphosphate (R00662, EC 3.6.1.9, 3.6.1.-). Catalysed by ectonucleotide pyrophosphatase/phosphodiesterase family member 1/3: ENPP3, ENPP1; putative bifunctional nucleoside triphosphate pyrophosphatase / methyltransferase: ASMTL.
- CTP => CMP. CTP + H2O <=> CMP + Diphosphate (R00515, EC 3.6.1.9, 3.6.1.-). Catalysed by ectonucleotide pyrophosphatase/phosphodiesterase family member 1/3: ENPP3, ENPP1; putative bifunctional nucleoside triphosphate pyrophosphatase / methyltransferase: ASMTL.
- Cytidine => CMP. ATP + Cytidine <=> ADP + CMP (R00513, EC 2.7.1.48). Catalysed by uridine kinase: UCKL1, UCK1, UCK2.
- CMP => Cytidine. CMP + H2O <=> Cytidine + Orthophosphate (R00511, EC 3.1.3.5, 3.1.3.91). Catalysed by 5'-nucleotidase: NT5C, 119858043, NT5C1A, NT5C2, 119852645, 119855733; 5'-nucleotidase: NT5E; 7-methylguanosine nucleotidase: NT5C3B (119848907), NT5C3A (119850468).
- Cytidine => CMP. UTP + Cytidine <=> UDP + CMP (R00516). Catalysed by uridine kinase: UCKL1, UCK1, UCK2.
- CMP <=> CDP. ATP + CMP <=> ADP + CDP (R00512, EC 2.7.4.14). Catalysed by UMP-CMP kinase: CMPK1; UMP-CMP kinase 2, mitochondrial: CMPK2.
- CDP => CMP. CDP + H2O <=> CMP + Orthophosphate (R00514, EC 3.6.1.5). Catalysed by apyrase: 119844042, 119844043, ENTPD8, ENTPD3, ENTPD1.
- dCTP => dCMP. dCTP + H2O <=> dCMP + Diphosphate (R01668, EC 3.6.1.12). Catalysed by dCTP diphosphatase: DCTPP1 (119856764).
- dCMP => dUMP. dCMP + H2O <=> dUMP + Ammonia (R01663, EC 3.5.4.12). Catalysed by dCMP deaminase: DCTD (119854680).
- dCMP => Deoxycytidine. dCMP + H2O <=> Deoxycytidine + Orthophosphate (R01664, EC 3.1.3.5, 3.1.3.89). Catalysed by 5'-nucleotidase: NT5C, 119858043, NT5C1A, NT5C2, 119852645, 119855733; 5'-deoxynucleotidase: HDDC2; 5'-nucleotidase: NT5E.
- Deoxycytidine => dCMP. ATP + Deoxycytidine <=> ADP + dCMP (R01666, EC 2.7.1.74). Catalysed by deoxycitidine/deoxyadenosine/deoxyguanosine kinase: DCK (119855251).
- dCMP <=> dCDP. ATP + dCMP <=> ADP + dCDP (R01665, EC 2.7.4.14). Catalysed by UMP-CMP kinase: CMPK1; UMP-CMP kinase 2, mitochondrial: CMPK2.
- 2'-Deoxy-5-hydroxymethylcytidine-5'-diphosphate => 2'-Deoxy-5-hydroxymethylcytidine-5'-triphosphate. 2'-Deoxy-5-hydroxymethylcytidine-5'-diphosphate + ATP <=> 2'-Deoxy-5-hydroxymethylcytidine-5'-triphosphate + ADP (R00139, EC 2.7.4.6). Catalysed by nucleoside-diphosphate kinase: NME7, NME4, 119842713, 119842715, NME3, NME6.
- Deoxycytidine => Deoxyuridine. Deoxycytidine + H2O <=> Deoxyuridine + Ammonia (R02485, EC 3.5.4.5). Catalysed by cytidine deaminase: CDA (119845043).
- Cytidine => CMP. GTP + Cytidine <=> GDP + CMP (R00517, EC 2.7.1.48). Catalysed by uridine kinase: UCKL1, UCK1, UCK2.
- Cytidine => CMP. dATP + Cytidine <=> dADP + CMP (R01548). Catalysed by uridine kinase: UCKL1, UCK1, UCK2.
- Cytidine => Uridine. Cytidine + H2O <=> Uridine + Ammonia (R01878, EC 3.5.4.5). Catalysed by cytidine deaminase: CDA.
- Cytidine => CMP. dGTP + Cytidine <=> dGDP + CMP (R02091). Catalysed by uridine kinase: UCKL1, UCK1, UCK2.
- Cytidine => CMP. dCTP + Cytidine <=> dCDP + CMP (R02371). Catalysed by uridine kinase: UCKL1, UCK1, UCK2.
- Cytidine => CMP. dUTP + Cytidine <=> dUDP + CMP (R02372). Catalysed by uridine kinase: UCKL1, UCK1, UCK2.
- CTP => CDP. CTP + H2O <=> CDP + Orthophosphate (R00569, EC 3.6.1.5). Catalysed by apyrase: 119844042, 119844043, ENTPD8, ENTPD3, ENTPD1.
- P1,P4-Bis(5'-uridyl) tetraphosphate => UTP. P1,P4-Bis(5'-uridyl) tetraphosphate + H2O <=> UTP + UMP (R00969, EC 3.6.1.17). Catalysed by bis(5'-nucleosidyl)-tetraphosphatase: NUDT2 (119856150).
- Pseudouridine => Pseudouridine 5'-phosphate. ATP + Pseudouridine <=> ADP + Pseudouridine 5'-phosphate (R03315, EC 2.7.1.83). Catalysed by pseudouridylate synthase / pseudouridine kinase: 119843500.

Compounds on the reference map, across all species:
UDP; DNA; RNA; CMP; CTP; L-Glutamine; UTP; Urea; beta-Alanine; UMP; Uracil; CDP; 5-Phospho-alpha-D-ribose 1-diphosphate; Carbamoyl phosphate; Thymine; Thymidine; 3-Oxopropanoate; dCMP; Orotate; Uridine; (S)-Dihydroorotate; dTDP; dTMP; dUMP; Cytosine; Malonate; 5,6-Dihydrouracil; N-Carbamoyl-L-aspartate; dCTP; dTTP; dUTP; Cytidine; Deoxyuridine; 2-Deoxy-D-ribose 1-phosphate; dCDP; Barbiturate; Deoxycytidine; 3',5'-Cyclic CMP; 3-Hydroxypropanoate; Orotidine 5'-phosphate; Pseudouridine 5'-phosphate; (R)-3-Amino-2-methylpropanoate; dUDP; 3'-UMP; Carbamate; Pseudouridine; Methylmalonate; 2',3'-Cyclic CMP; 2',3'-Cyclic UMP; 5-Methylcytosine; 3-Ureidopropionate; 5-Hydroxymethyldeoxycytidylate; 5-Methylbarbiturate; 3'-CMP; P1,P4-Bis(5'-uridyl) tetraphosphate; 2'-Deoxy-5-hydroxymethylcytidine-5'-diphosphate; 2'-Deoxy-5-hydroxymethylcytidine-5'-triphosphate; 3-Oxo-3-ureidopropanoate; (Z)-3-Ureidoacrylate peracid; (Z)-3-Peroxyaminoacrylate; Aminoacrylate; Ureidoacrylate; 3-Oxo-3-ureidoisobutyrate; (R)-5,6-Dihydrothymine; (R)-3-Ureidoisobutyrate; 3',5'-Cyclic UMP

Modules complete in this genome:
- Pyrimidine degradation, uracil => beta-alanine, thymine => 3-aminoisobutanoate (M00046)
- Pyrimidine ribonucleotide biosynthesis, UMP => UDP/UTP,CDP/CTP (M00052)
- Deoxyribonucleotide biosynthesis, ADP/GDP/CDP/UDP => dATP/dGTP/dCTP/dUTP (M00053)
- Pyrimidine deoxyribonucleotide biosynthesis, UDP => dTTP (M00938)

Related pathways:
- Pentose phosphate pathway; Arginine biosynthesis; Alanine, aspartate and glutamate metabolism; Valine, leucine and isoleucine degradation; beta-Alanine metabolism
